Organism: Candidatus Pantoea deserta. Proteins placed by automatic annotation (unreviewed entries).

Sub-pathway: L-threonine from L-aspartate
Step 1 of 5: aspartate kinase (EC 2.7.2.4). Genes: lysC (BBB56_02570, A0A3N4P8Y4)
  L-aspartate + ATP = 4-phospho-L-aspartate + ADP [RHEA:23776]
Step 1 of 5: aspartate kinase (EC 2.7.2.4); homoserine dehydrogenase (EC 1.1.1.3). Genes: BBB56_00840 (A0A3N4P6X9), BBB56_11300 (A0A3N4P8M1)
  L-aspartate + ATP = 4-phospho-L-aspartate + ADP [RHEA:23776]
  L-homoserine + NAD(+) = L-aspartate 4-semialdehyde + NADH + H(+) [RHEA:15757]
  L-homoserine + NADP(+) = L-aspartate 4-semialdehyde + NADPH + H(+) [RHEA:15761]
Step 2 of 5: aspartate-semialdehyde dehydrogenase (EC 1.2.1.11). Genes: asd (BBB56_09165, A0A3N4P2N8)
  L-aspartate 4-semialdehyde + phosphate + NADP(+) = 4-phospho-L-aspartate + NADPH + H(+) [RHEA:24284]
Step 4 of 5: homoserine kinase (EC 2.7.1.39). Genes: thrB (BBB56_00835, A0A3N4PZ27)
  L-homoserine + ATP = O-phospho-L-homoserine + ADP + H(+) [RHEA:13985]
Step 5 of 5: threonine synthase (EC 4.2.3.1). Genes: BBB56_00830 (A0A3N4P706)
  O-phospho-L-homoserine + H2O = L-threonine + phosphate [RHEA:10840]

Pathway: L-threonine biosynthesis (amino-acid biosynthesis) in Candidatus Pantoea deserta.
